EMBL GEMs Herbidospora mongoliensis NBRC 105882: 4 hydroxyphenylacetate catabolism
Organism: Herbidospora mongoliensis NBRC 105882
6 reactions and 6 genes.
The model file names no subsystems; reactions are grouped by the subsystem or pathway that their identifiers have in BiGG, VMH, KEGG or MetaCyc, so a group may be only a fragment of its pathway.

- FADH2 + O2 + 4-Hydroxyphenylacetate => FAD + H2O + 3-4-Dihydroxyphenylacetate in the cytosol. 4 hydroxyphenylacetate 3 monooxygenase FADH2 (EC 1.14.14.9), encoded by WP_066371151.1.
- O2 + 3-4-Dihydroxyphenylacetate => H+ + 2-Hydroxy-5-carboxymethylmuconate-Semialdehyde in the cytosol. 3 4 dihydroxyphenylacetate 2 3 dioxygenase (EC 1.13.11.15), no gene assigned.
- H2O + NAD+ + 2-Hydroxy-5-carboxymethylmuconate-Semialdehyde => 2 H+ + NADH + 5-Carboxymethyl-2-hydroxymuconate in the cytosol. 4 carboxy 2 hydroxymuconate 6 semialdehyde dehydrogenase (EC 1.2.1.60), encoded by WP_066370924.1.
- 5-Carboxymethyl-2-hydroxymuconate => 5-Carboxy-2-oxohept-3-enedioate in the cytosol. 5 carboxymethyl 2 hydroxymuconate delta isomerase (EC 5.3.3.10), no gene assigned.
- H+ + 5-Carboxy-2-oxohept-3-enedioate => CO2 + 2-Hydroxyhepta-2-4-dienedioate in the cytosol. 5 carboxy 2 oxohept 3 enedioate decarboxylation, encoded by WP_066362859.1 or WP_066370920.1.
- H+ + NADH + O2 + 4-Hydroxyphenylacetate => H2O + NAD+ + 3-4-Dihydroxyphenylacetate in the cytosol. 4 hydroxyphenylacetate 3 monooxygenase nadh (EC 1.14.14.9), encoded by WP_066363806.1 or WP_066370934.1 or WP_066371151.1.